Hippo signaling pathway - multiple species - Hyaena hyaena (striped hyena)
KEGG pathway hhv04392
Organism: Hyaena hyaena (striped hyena) (Eukaryotes > Animals > Mammals > Carnivora)
Genes are placed on KEGG's reference pathway by orthology. The organism may not use every step.
Class: Environmental Information Processing > Signal transduction

## Interactions and regulation (reference wiring, genes placed by orthology)
DCHS1/DCHS2 indirectly activates the complex of WWC1 + NF2 + FRMD1/FRMD6.
RASSF1 activates STK3.
STK3 activates LATS1/LATS2 and MOB1A/MOB1B by phosphorylation.
LATS1/LATS2 inhibits YAP1/WWTR1 by phosphorylation.
RASSF6 inhibits STK3.
FAT4 indirectly activates the complex of WWC1 + NF2 + FRMD1/FRMD6.
120241158 [CSNK1E] indirectly activates the complex of WWC1 + NF2 + FRMD1/FRMD6.
WWC1 indirectly activates the complex of SAV1 + STK3.
RASSF2/RASSF4 inhibits STK3.
LATS1/LATS2 inhibits YAP1 by phosphorylation.
LIMD1/WTIP/AJUBA inhibits SAV1 and LATS1/LATS2.
YAP1/WWTR1 binds TEAD3 group (TEAD3, TEAD4, TEAD1, TEAD2).
DCHS1/DCHS2 indirectly activates the complex of WWC1 + NF2.
FAT4 indirectly activates the complex of WWC1 + NF2.
120241158 [CSNK1E] indirectly activates the complex of WWC1 + NF2.
WWC1 indirectly activates the complex of SAV1 + STK3.
YAP1 binds TEAD3 group.
LATS1/LATS2 inhibits YAP1.
PAK1 indirectly activates TEAD3 group.

## Genes
PAK1 (120229608): serine/threonine-protein kinase PAK 1 [K04409; EC 2.7.11.1]
STK3 (120247534): serine/threonine-protein kinase 3 [K04412]
MOB1A (120237004): MOB kinase activator 1A [K06685]
MOB1B (120244973): MOB kinase activator 1B [K06685]
LATS1 (120237568): serine/threonine-protein kinase LATS1 [K08791; EC 2.7.11.1]
LATS2 (120247206): serine/threonine-protein kinase LATS2 [K08791; EC 2.7.11.1]
120241158: casein kinase I isoform X1 [K08960; EC 2.7.11.1]
TEAD3 (120233832): transcriptional enhancer factor TEF-5 isoform X1 [K09448]
TEAD4 (120234469): transcriptional enhancer factor TEF-3 isoform X1 [K09448]
TEAD1 (120237528): transcriptional enhancer factor TEF-1 isoform X1 [K09448]
TEAD2 (120241587): transcriptional enhancer factor TEF-4 isoform X1 [K09448]
RASSF1 (120229298): ras association domain-containing protein 1 isoform X1 [K09850]
RASSF2 (120225969): Ras association domain-containing protein 2/4 [K09851]
RASSF4 (120232787): Ras association domain-containing protein 2/4 [K09851]
RASSF6 (120231114): ras association domain-containing protein 6 isoform X1 [K09854]
DCHS1 (120221464): protocadherin-16/23 [K16507]
DCHS2 (120225715): protocadherin-16/23 [K16507]
FAT4 (120245820): protocadherin Fat 4 [K16669]
LIMD1 (120229295): LIM domain-containing protein 1 isoform X1 [K16682]
WTIP (120231689): Wilms tumor protein 1-interacting protein [K16682]
AJUBA (120240435): LIM domain-containing protein ajuba [K16682]
NF2 (120227162): merlin isoform X1 [K16684]
WWC1 (120242135): protein KIBRA isoform X1 [K16685]
SAV1 (120220275): protein salvador homolog 1 [K16686]
YAP1 (120219679): transcriptional coactivator YAP1 isoform X1 [K16687]
WWTR1 (120237635): WW domain-containing transcription regulator protein 1 [K16820]
FRMD1 (120248688): FERM domain-containing protein 1 [K16821]
FRMD6 (120247979): FERM domain-containing protein 6 isoform X1 [K16822]
